Tyrosine metabolism - Phalacrocorax aristotelis (European shag)
KEGG pathway parx00350
Organism: Phalacrocorax aristotelis (European shag) (Eukaryotes > Animals > Birds > other Neoaves)
Projected from a reference pathway through KEGG orthologs, so not all of it need apply to this organism.
Only part of this genome's gene assignments is listed here.
Class: Metabolism > Amino acid metabolism

Thyroid hormone biosynthesis, tyrosine => triiodothyronine/thyroxine (module M00043, complete in this genome):
(1) L-Tyrosine => 3-Iodo-L-tyrosine. Hydroiodic acid + 3-Iodo-L-tyrosine <=> Iodine + L-Tyrosine (R03539, EC 1.11.1.8). Catalysed by thyroid peroxidase: TPO (142055726).
(2) 3-Iodo-L-tyrosine => 3,5-Diiodo-L-tyrosine. Hydroiodic acid + 3,5-Diiodo-L-tyrosine <=> 3-Iodo-L-tyrosine + Iodine (R03973, EC 1.11.1.8). Catalysed by thyroid peroxidase: TPO.
(3) 3,5-Diiodo-L-tyrosine => Triiodothyronine. 3-Iodo-L-tyrosine + 3,5-Diiodo-L-tyrosine + Hydrogen peroxide <=> Triiodothyronine + Dehydroalanine + 2 H2O (R03953, EC 1.11.1.8). Catalysed by thyroid peroxidase: TPO.
(4) From the product of step 2: 3,5-Diiodo-L-tyrosine => Thyroxine. 2 3,5-Diiodo-L-tyrosine + Hydrogen peroxide <=> Thyroxine + Dehydroalanine + 2 H2O (R03208, EC 1.11.1.8). Catalysed by thyroid peroxidase: TPO.

Catecholamine biosynthesis, tyrosine => dopamine => noradrenaline => adrenaline (module M00042, complete in this genome):
(1) L-Tyrosine => 3,4-Dihydroxy-L-phenylalanine. L-Tyrosine + Oxygen <=> 3,4-Dihydroxy-L-phenylalanine + H2O (R00731, EC 1.14.18.1). Catalysed by tyrosinase: TYR (142052053). Alternatively: Tetrahydrobiopterin + L-Tyrosine + Oxygen <=> 3,4-Dihydroxy-L-phenylalanine + Dihydrobiopterin + H2O (R01815, EC 1.14.16.2). Catalysed by tyrosine 3-monooxygenase: 142055354, TH (142057810).
(2) 3,4-Dihydroxy-L-phenylalanine => Dopamine. Reaction R02080.
(3) Dopamine => L-Noradrenaline. Dopamine + 2 Ascorbate + Oxygen <=> L-Noradrenaline + 2 Monodehydroascorbate + H2O (R02535, EC 1.14.17.1). Catalysed by dopamine beta-monooxygenase: DBH (142065829).
(4) L-Noradrenaline => L-Adrenaline. S-Adenosyl-L-methionine + L-Noradrenaline <=> S-Adenosyl-L-homocysteine + L-Adrenaline (R02533, EC 2.1.1.28). Catalysed by phenylethanolamine N-methyltransferase: PNMT (142067763).

Tyrosine degradation, tyrosine => homogentisate (module M00044, partly present):
(1) L-Tyrosine => 3-(4-Hydroxyphenyl)pyruvate. L-Tyrosine + 2-Oxoglutarate <=> 3-(4-Hydroxyphenyl)pyruvate + L-Glutamate (R00734, EC 2.6.1.1, 2.6.1.5). Catalysed by tyrosine aminotransferase: TAT (142060796); aspartate aminotransferase, mitochondrial: GOT2 (142061153). Alternatively: L-Tyrosine + H2O + Oxygen <=> 3-(4-Hydroxyphenyl)pyruvate + Ammonia + Hydrogen peroxide (R00729, EC 1.4.3.2). Catalysed by L-amino-acid oxidase: IL4I1 (142049074).
(2) 3-(4-Hydroxyphenyl)pyruvate => Homogentisate. Reaction R02521.
(3) Homogentisate => 4-Maleylacetoacetate. Homogentisate + Oxygen <=> 4-Maleylacetoacetate (R02519, EC 1.13.11.5). Catalysed by homogentisate 1,2-dioxygenase: HGD (142063475).
(4) 4-Maleylacetoacetate <=> 4-Fumarylacetoacetate (R03181, EC 5.2.1.2). Catalysed by maleylacetoacetate isomerase: GSTZ1 (142061921).
(5) 4-Fumarylacetoacetate => Acetoacetate + Fumarate. Acetoacetate + Fumarate <=> 4-Fumarylacetoacetate + H2O (R01364, EC 3.7.1.2). Catalysed by fumarylacetoacetase: FAH (142060395).

Further reactions:
3,4-Dihydroxyphenylacetaldehyde => 3,4-Dihydroxyphenylacetate. 3,4-Dihydroxyphenylacetaldehyde + NAD+ + H2O <=> 3,4-Dihydroxyphenylacetate + NADH + H+ (R03300, EC 1.2.1.5). Catalysed by aldehyde dehydrogenase (NAD(P)+): 142058046, 142058050.
3,4-Dihydroxyphenylacetate => Homovanillate. S-Adenosyl-L-methionine + 3,4-Dihydroxyphenylacetate <=> S-Adenosyl-L-homocysteine + Homovanillate (R03304, EC 2.1.1.6). Catalysed by catechol O-methyltransferase: 142061642, COMT (142064768).
3,4-Dihydroxyphenylacetaldehyde => 3,4-Dihydroxyphenylacetate. 3,4-Dihydroxyphenylacetaldehyde + NADP+ + H2O <=> 3,4-Dihydroxyphenylacetate + NADPH + H+ (R03302, EC 1.2.1.5). Catalysed by aldehyde dehydrogenase (NAD(P)+): 142058046, 142058050.
L-Dopachrome <=> 5,6-Dihydroxyindole-2-carboxylate (R03673, EC 5.3.3.12). Catalysed by dopachrome tautomerase: DCT (142052091).
5,6-Dihydroxyindole-2-carboxylate => 5,6-Indolequinone-2-carboxylic acid. 2 5,6-Dihydroxyindole-2-carboxylate + Oxygen <=> 2 5,6-Indolequinone-2-carboxylic acid + 2 H2O (R08965, EC 1.14.18.-). Catalysed by tyrosinase-related protein 1: TYRP1 (142050151).
5,6-Dihydroxyindole => Indole-5,6-quinone. 2 5,6-Dihydroxyindole + Oxygen <=> 2 Indole-5,6-quinone + 2 H2O (R04884, EC 1.14.18.1). Catalysed by tyrosinase: TYR.
Tyramine => 4-Hydroxyphenylacetaldehyde. Tyramine + H2O + Oxygen <=> 4-Hydroxyphenylacetaldehyde + Ammonia + Hydrogen peroxide (R02382, EC 1.4.3.21). Catalysed by primary-amine oxidase: 142068075.
4-Hydroxyphenylacetaldehyde <=> 4-Hydroxyphenylacetate. 4-Hydroxyphenylacetaldehyde + NAD+ + H2O <=> 4-Hydroxyphenylacetate + NADH + H+ (R02695, EC 1.2.1.5). Catalysed by aldehyde dehydrogenase (NAD(P)+): 142058046, 142058050.
3-Fumarylpyruvate => Pyruvate + Fumarate. 3-Fumarylpyruvate + H2O <=> Fumarate + Pyruvate (R01085, EC 3.7.1.5). Catalysed by acylpyruvate hydrolase: FAHD1 (142062384).
Gentisate aldehyde => 2,5-Dihydroxybenzoate. 2,5-Dihydroxybenzoate + Hydrogen peroxide <=> Gentisate aldehyde + Oxygen + H2O (R02657, EC 1.2.3.1). Catalysed by aldehyde oxidase: AOX1 (142057563).
4-Hydroxyphenylacetaldehyde <=> 4-Hydroxyphenylacetate. 4-Hydroxyphenylacetaldehyde + NADP+ + H2O <=> 4-Hydroxyphenylacetate + NADPH + H+ (R02697, EC 1.2.1.5). Catalysed by aldehyde dehydrogenase (NAD(P)+): 142058046, 142058050.
L-Tyrosine => Dopaquinone. 3,4-Dihydroxy-L-phenylalanine + L-Tyrosine + Oxygen <=> Dopaquinone + 3,4-Dihydroxy-L-phenylalanine + H2O (R02078, EC 1.14.18.1). Catalysed by tyrosinase: TYR.
3-(4-Hydroxyphenyl)pyruvate <=> 2-Hydroxy-3-(4-hydroxyphenyl)propenoate (R03342, EC 5.3.2.1). Catalysed by phenylpyruvate tautomerase: MIF (142065037).
Dopamine => 3,4-Dihydroxyphenylacetaldehyde. Dopamine + H2O + Oxygen <=> 3,4-Dihydroxyphenylacetaldehyde + Ammonia + Hydrogen peroxide (R04300, EC 1.4.3.21). Catalysed by primary-amine oxidase: 142068075.
Dopamine => 3-Methoxytyramine. S-Adenosyl-L-methionine + Dopamine <=> S-Adenosyl-L-homocysteine + 3-Methoxytyramine (R04301, EC 2.1.1.6). Catalysed by catechol O-methyltransferase: 142061642, COMT.
3-Methoxy-4-hydroxyphenylacetaldehyde => Homovanillate. 3-Methoxy-4-hydroxyphenylacetaldehyde + NAD+ + H2O <=> Homovanillate + NADH + H+ (R04888, EC 1.2.1.5). Catalysed by aldehyde dehydrogenase (NAD(P)+): 142058046, 142058050.
3-Methoxy-4-hydroxyphenylacetaldehyde => Homovanillate. 3-Methoxy-4-hydroxyphenylacetaldehyde + NADP+ + H2O <=> Homovanillate + NADPH + H+ (R04889, EC 1.2.1.5). Catalysed by aldehyde dehydrogenase (NAD(P)+): 142058046, 142058050.
3,4-Dihydroxymandelaldehyde <=> 3,4-Dihydroxymandelate. 3,4-Dihydroxymandelaldehyde + NAD+ + H2O <=> 3,4-Dihydroxymandelate + NADH + H+ (R04882, EC 1.2.1.5). Catalysed by aldehyde dehydrogenase (NAD(P)+): 142058046, 142058050.
3,4-Dihydroxymandelate <=> 3-Methoxy-4-hydroxymandelate. S-Adenosyl-L-methionine + 3,4-Dihydroxymandelate <=> S-Adenosyl-L-homocysteine + 3-Methoxy-4-hydroxymandelate (R04887, EC 2.1.1.6). Catalysed by catechol O-methyltransferase: 142061642, COMT.
3,4-Dihydroxymandelaldehyde <=> 3,4-Dihydroxymandelate. 3,4-Dihydroxymandelaldehyde + NADP+ + H2O <=> 3,4-Dihydroxymandelate + NADPH + H+ (R04883, EC 1.2.1.5). Catalysed by aldehyde dehydrogenase (NAD(P)+): 142058046, 142058050.
L-Noradrenaline => L-Normetanephrine. S-Adenosyl-L-methionine + L-Noradrenaline <=> S-Adenosyl-L-homocysteine + L-Normetanephrine (R02534, EC 2.1.1.6). Catalysed by catechol O-methyltransferase: 142061642, COMT.
3-Methoxy-4-hydroxyphenylglycolaldehyde => 3-Methoxy-4-hydroxymandelate. 3-Methoxy-4-hydroxyphenylglycolaldehyde + NAD+ + H2O <=> 3-Methoxy-4-hydroxymandelate + NADH + H+ (R04891, EC 1.2.1.5). Catalysed by aldehyde dehydrogenase (NAD(P)+): 142058046, 142058050.
3-Methoxy-4-hydroxyphenylglycolaldehyde => 3-Methoxy-4-hydroxymandelate. 3-Methoxy-4-hydroxyphenylglycolaldehyde + NADP+ + H2O <=> 3-Methoxy-4-hydroxymandelate + NADPH + H+ (R04892, EC 1.2.1.5). Catalysed by aldehyde dehydrogenase (NAD(P)+): 142058046, 142058050.
L-Adrenaline => L-Metanephrine. S-Adenosyl-L-methionine + L-Adrenaline <=> S-Adenosyl-L-homocysteine + L-Metanephrine (R02920, EC 2.1.1.6). Catalysed by catechol O-methyltransferase: 142061642, COMT.
3,4-Dihydroxyphenylethyleneglycol <=> 3,4-Dihydroxymandelaldehyde. 3,4-Dihydroxyphenylethyleneglycol + NAD+ <=> 3,4-Dihydroxymandelaldehyde + NADH + H+ (R04880, EC 1.1.1.1). Catalysed by S-(hydroxymethyl)glutathione dehydrogenase / alcohol dehydrogenase: 142056282.
3,4-Dihydroxyphenylethyleneglycol => 3-Methoxy-4-hydroxyphenylethyleneglycol. S-Adenosyl-L-methionine + 3,4-Dihydroxyphenylethyleneglycol <=> S-Adenosyl-L-homocysteine + 3-Methoxy-4-hydroxyphenylethyleneglycol (R04881, EC 2.1.1.6). Catalysed by catechol O-methyltransferase: 142061642, COMT.

Modules complete in this genome:
Thyroid hormone biosynthesis, tyrosine => triiodothyronine/thyroxine (M00043)
Catecholamine biosynthesis, tyrosine => dopamine => noradrenaline => adrenaline (M00042)
